Organism: Colletotrichum asianum. Proteins placed by automatic annotation (unreviewed entries).

Sub-pathway: thiamine diphosphate from thiamine
Step 1 of 1: thiamine diphosphokinase (EC 2.7.6.2). Genes: GQ607_005022 (A0A8H3WNU6)
  thiamine + ATP = thiamine diphosphate + AMP + H(+) [RHEA:11576]

Sub-pathway: thiamine phosphate from 4-amino-2-methyl-5-diphosphomethylpyrimidine and 4-methyl-5-(2-phosphoethyl)-thiazole
Step 1 of 1: thiamine phosphate synthase (EC 2.5.1.3); hydroxyethylthiazole kinase (EC 2.7.1.50). Genes: GQ607_005194 (A0A8H3WJK0)
  4-methyl-5-(2-phosphooxyethyl)-thiazole + 4-amino-2-methyl-5-(diphosphooxymethyl)pyrimidine + H(+) = thiamine phosphate + diphosphate [RHEA:22328]
  2-(2-carboxy-4-methylthiazol-5-yl)ethyl phosphate + 4-amino-2-methyl-5-(diphosphooxymethyl)pyrimidine + 2 H(+) = thiamine phosphate + CO2 + diphosphate [RHEA:47848]
  2-[(2R,5Z)-2-carboxy-4-methylthiazol-5(2H)-ylidene]ethyl phosphate + 4-amino-2-methyl-5-(diphosphooxymethyl)pyrimidine + 2 H(+) = thiamine phosphate + CO2 + diphosphate [RHEA:47844]
  5-(2-hydroxyethyl)-4-methylthiazole + ATP = 4-methyl-5-(2-phosphooxyethyl)-thiazole + ADP + H(+) [RHEA:24212]

Not placed at a step:
Member. Genes: GQ607_008991 (A0A8H3ZQC1)
  N(6)-(pyridoxal phosphate)-L-lysyl-[4-amino-5-hydroxymethyl-2-methylpyrimidine phosphate synthase] + L-histidyl-[4-amino-5-hydroxymethyl-2-methylpyrimidine phosphate synthase] + 2 Fe(3+) + 4 H2O = L-lysyl-[4-amino-5-hydroxymethyl-2-methylpyrimidine phosphate synthase] + (2S)-2-amino-5-hydroxy-4-oxopentanoyl-[4-amino-5-hydroxymethyl-2-methylpyrimidine phosphate synthase] + 4-amino-2-methyl-5-(phosphooxymethyl)pyrimidine + 3-oxopropanoate + 2 Fe(2+) + 2 H(+) [RHEA:65756]

Pathway: thiamine diphosphate biosynthesis (cofactor biosynthesis) in Colletotrichum asianum.
